One subsystem of AGORA2 Alistipes onderdonkii ERR2230093, a genome-scale metabolic model of Alistipes onderdonkii ERR2230093, version 2.01: 15 reactions and 18 genes.

reaction | equation | compartment | EC | gene rule | PMID
aspartate kinase, irreversible | L-aspartate + ATP => 4-Phospho-L-aspartate + ADP | cytosol | - | ERR2230093.contigs.RAST.CDS.2059 | -
aspartate-semialdehyde dehydrogenase | L-Aspartate 4-semialdehyde + NADP+ + phosphate <=> 4-Phospho-L-aspartate + H+ + NADPH | cytosol | 1.2.1.11 | ERR2230093.contigs.RAST.CDS.2048 | -
homoserine dehydrogenase (NADH) | L-homoserine + NAD+ <=> L-Aspartate 4-semialdehyde + H+ + NADH | cytosol | 1.1.1.3 | ERR2230093.contigs.RAST.CDS.1371 | -
homoserine dehydrogenase (NADPH) | L-homoserine + NADP+ <=> L-Aspartate 4-semialdehyde + H+ + NADPH | cytosol | 1.1.1.3 | ERR2230093.contigs.RAST.CDS.1371 | -
homoserine kinase | ATP + L-homoserine => ADP + H+ + O-phosphonato-L-homoserine(2-) | cytosol | 2.7.1.39 | ERR2230093.contigs.RAST.CDS.183 | -
Threonine Synthase | H2O + O-phosphonato-L-homoserine(2-) => phosphate + L-threonine | cytosol | 4.2.3.1 | ERR2230093.contigs.RAST.CDS.184 or ERR2230093.contigs.RAST.CDS.1179 | -
L-threonine dehydrogenase | NAD+ + L-threonine => L-2-amino-3-oxobutanoic acid + H+ + NADH | cytosol | 1.1.1.103 | ERR2230093.contigs.RAST.CDS.2220 | -
glycine C-acetyltransferase | Acetyl-CoA + Glycine <=> L-2-amino-3-oxobutanoic acid + CoA | cytosol | 2.3.1.29 | ERR2230093.contigs.RAST.CDS.811 or ERR2230093.contigs.RAST.CDS.2285 | -
3-Phospho-D-glycerateNAD+ 2-oxidoreductase | 3-Phospho-D-glycerate + NAD+ <=> 3-phosphonatooxypyruvate(3-) + H+ + NADH | cytosol | 1.1.1.95 | ERR2230093.contigs.RAST.CDS.1403 or ERR2230093.contigs.RAST.CDS.619 | -
Phosphoserine Transaminase | 3-phosphonatooxypyruvate(3-) + L-glutamate => 2-Oxoglutarate + O-Phospho-L-serine | cytosol | 2.6.1.52 | ERR2230093.contigs.RAST.CDS.1404 | -
Phosphoserine Phosphatase (L-Serine) | H2O + O-Phospho-L-serine => phosphate + L-serine | cytosol | 3.1.3.3 | ERR2230093.contigs.RAST.CDS.1466 | -
Glycine Hydroxymethyltransferase, Reversible | L-serine + 5,6,7,8-Tetrahydrofolate <=> Glycine + H2O + 5,10-Methylenetetrahydrofolate | cytosol | 2.1.2.1 | ERR2230093.contigs.RAST.CDS.1230 | -
glycine-cleavage complex | Glycine + H+ + Lipoylprotein => S-Aminomethyldihydrolipoylprotein + CO2 | cytosol | 1.4.4.2 | ERR2230093.contigs.RAST.CDS.2154 | -
glycine cleavage complex | S-Aminomethyldihydrolipoylprotein + 5,6,7,8-Tetrahydrofolate => Dihydrolipolprotein + 5,10-Methylenetetrahydrofolate + Ammonium | cytosol | 2.1.2.10 | ERR2230093.contigs.RAST.CDS.2066 and ERR2230093.contigs.RAST.CDS.2649 | -
glycine-cleavage complex | Dihydrolipolprotein + NAD+ => H+ + Lipoylprotein + NADH | cytosol | 1.8.1.4 | ERR2230093.contigs.RAST.CDS.1416 or (ERR2230093.contigs.RAST.CDS.2154 and ERR2230093.contigs.RAST.CDS.2066) or (unknown gene and ERR2230093.contigs.RAST.CDS.2066 and unknown gene) | -

Genes: ERR2230093.contigs.RAST.CDS.2048, ERR2230093.contigs.RAST.CDS.2059, ERR2230093.contigs.RAST.CDS.2154, ERR2230093.contigs.RAST.CDS.2066, ERR2230093.contigs.RAST.CDS.2649, ERR2230093.contigs.RAST.CDS.1416, ERR2230093.contigs.RAST.CDS.1230, ERR2230093.contigs.RAST.CDS.811, ERR2230093.contigs.RAST.CDS.2285, ERR2230093.contigs.RAST.CDS.1371, ERR2230093.contigs.RAST.CDS.183, ERR2230093.contigs.RAST.CDS.1403, ERR2230093.contigs.RAST.CDS.619, ERR2230093.contigs.RAST.CDS.1404, ERR2230093.contigs.RAST.CDS.1466, ERR2230093.contigs.RAST.CDS.2220, ERR2230093.contigs.RAST.CDS.184, ERR2230093.contigs.RAST.CDS.1179

Subsystem: Glycine, serine, alanine, and threonine metabolism